Organism: Saccharum spontaneum
Source: MapMan bin assignment (PLAZA 5.0)

NADH dehydrogenase complex (104):
Sspon.01G0001800-1A Sspon.01G0001800-1P Sspon.01G0001800-1T Sspon.01G0001800-2B Sspon.01G0001800-3C Sspon.01G0001800-4D Sspon.01G0002080-1A Sspon.01G0002080-2C Sspon.01G0014010-1A Sspon.01G0014010-2B Sspon.01G0014010-3C Sspon.01G0020380-1A Sspon.01G0026900-1A Sspon.01G0026900-2C Sspon.01G0028350-1A Sspon.01G0029340-1A Sspon.01G0029340-2D Sspon.01G0035440-1B Sspon.01G0035440-1P Sspon.01G0035440-2D Sspon.01G0038790-1B Sspon.01G0038790-1P Sspon.01G0038790-2C Sspon.01G0041470-1B Sspon.01G0041470-2C
Sspon.01G0041560-1B Sspon.01G0041560-2C Sspon.01G0041560-3D Sspon.01G0042010-1B Sspon.01G0042010-1P Sspon.01G0042010-2C Sspon.01G0042010-2P Sspon.01G0042010-3D Sspon.01G0047410-1B Sspon.01G0056450-1C Sspon.01G0056450-2D Sspon.02G0002180-1A Sspon.02G0002180-2B Sspon.02G0002180-3C Sspon.02G0007230-1A Sspon.02G0007230-2B Sspon.02G0007230-3C Sspon.02G0007880-1A Sspon.02G0007880-2B Sspon.02G0007880-3D Sspon.02G0033350-1B Sspon.02G0033380-1B Sspon.02G0033380-2C Sspon.02G0034490-1P Sspon.02G0034490-2P
Sspon.02G0034490-3D Sspon.02G0034490-3P Sspon.03G0004430-1A Sspon.03G0004430-2B Sspon.03G0004430-3C Sspon.03G0005850-1A Sspon.03G0005850-2B Sspon.03G0005850-3D Sspon.03G0007570-1A Sspon.03G0007570-2B Sspon.03G0007570-3C Sspon.03G0007570-4D Sspon.03G0016220-1A Sspon.03G0016220-2B Sspon.03G0016220-3C Sspon.03G0016260-2D Sspon.04G0011780-1P Sspon.04G0011780-1T Sspon.04G0011780-2C Sspon.04G0011780-2P Sspon.04G0035140-1D Sspon.04G0035140-1P Sspon.06G0001580-1A Sspon.06G0001580-1P Sspon.06G0001580-2B
Sspon.06G0001580-3C Sspon.06G0006030-1A Sspon.06G0006030-1P Sspon.06G0006030-2B Sspon.06G0006030-3C Sspon.06G0006030-4D Sspon.06G0010780-1P Sspon.06G0010790-1A Sspon.06G0010790-1P Sspon.06G0010790-2B Sspon.06G0010790-3D Sspon.07G0000790-2C Sspon.07G0000830-1A Sspon.07G0000830-2B Sspon.07G0000830-3D Sspon.07G0005520-1A Sspon.07G0005520-1P Sspon.07G0005520-2B Sspon.07G0005520-3C Sspon.07G0011920-1A Sspon.07G0011920-2B Sspon.07G0011920-3C Sspon.07G0011920-4D Sspon.07G0022310-1B Sspon.07G0022310-2D
Sspon.07G0031810-1C Sspon.08G0001460-1A Sspon.08G0017430-1B Sspon.08G0017430-2D

Alternative NAD(P)H dehydrogenase activities (31):
Sspon.08G0003430-3C, Sspon.05G0004030-2B, Sspon.05G0004030-4D, Sspon.03G0005330-2B, Sspon.08G0011710-3D, Sspon.08G0003430-2B, Sspon.02G0005170-1A, Sspon.05G0004030-1P, Sspon.08G0003430-4D, Sspon.05G0015480-1A, Sspon.08G0011710-1A, Sspon.05G0031350-2D, Sspon.05G0004030-1A, Sspon.06G0024090-3D, Sspon.05G0031350-1T, Sspon.05G0004030-3C, Sspon.04G0023330-1B, Sspon.08G0011710-1P, Sspon.08G0011710-2C, Sspon.02G0005170-1P, Sspon.08G0003430-1A, Sspon.06G0027850-2C, Sspon.08G0003430-1P, Sspon.03G0040040-1C, Sspon.06G0027850-3D,
Sspon.03G0005330-1A, Sspon.04G0023330-2D, Sspon.06G0024090-2C, Sspon.02G0005170-2B, Sspon.06G0024090-1B, Sspon.05G0015480-2D

Cytochrome c reductase complex (46):
Sspon.01G0006110-1P, Sspon.01G0030710-4D, Sspon.01G0006110-2P, Sspon.03G0031500-2D, Sspon.05G0020120-2C, Sspon.06G0004340-1A, Sspon.07G0018990-1A, Sspon.01G0030710-2P, Sspon.07G0018990-3D, Sspon.04G0010610-1A, Sspon.03G0022790-3C, Sspon.05G0020120-1A, Sspon.05G0026170-3D, Sspon.01G0028200-1A, Sspon.06G0004340-3D, Sspon.04G0032730-1C, Sspon.04G0011390-1A, Sspon.06G0004340-2C, Sspon.01G0030710-3P, Sspon.01G0006110-1A, Sspon.03G0022790-1A, Sspon.07G0019000-1A, Sspon.01G0030710-1A, Sspon.01G0030710-3C, Sspon.04G0011390-2B,
Sspon.07G0029100-1B, Sspon.01G0030710-2B, Sspon.03G0022830-2B, Sspon.04G0010610-3C, Sspon.03G0031500-1B, Sspon.01G0030710-1P, Sspon.01G0028180-1A, Sspon.07G0003890-1A, Sspon.04G0011390-4D, Sspon.04G0032730-2D, Sspon.07G0018990-2B, Sspon.04G0011390-3C, Sspon.05G0026170-1B, Sspon.03G0022790-2B, Sspon.05G0026170-2C, Sspon.05G0020120-3D, Sspon.07G0003890-3D, Sspon.07G0003890-2B, Sspon.01G0006110-3D, Sspon.04G0010610-4D, Sspon.04G0010610-2B

Cytochrome c (11):
Sspon.02G0016980-4D Sspon.03G0001790-1A Sspon.03G0001790-2D Sspon.04G0013090-1A Sspon.04G0013090-1P Sspon.04G0013090-2B Sspon.04G0013090-3C Sspon.05G0003240-1A Sspon.05G0003240-1P Sspon.05G0003240-2C Sspon.05G0003240-3D

Cytochrome c oxidase complex (62):
Sspon.01G0001690-3C, Sspon.06G0000830-1P, Sspon.04G0017850-4D, Sspon.02G0049760-2D, Sspon.01G0028990-1A, Sspon.01G0011390-1P, Sspon.04G0008480-4D, Sspon.04G0017850-2B, Sspon.01G0001690-1A, Sspon.01G0005540-3D, Sspon.06G0000830-1A, Sspon.08G0015570-1P, Sspon.01G0005540-1A, Sspon.01G0039120-1B, Sspon.03G0011500-2B, Sspon.07G0000670-1P, Sspon.01G0027200-1A, Sspon.01G0039120-1P, Sspon.01G0001690-2B, Sspon.01G0011390-1A, Sspon.04G0022020-1B, Sspon.01G0031500-1A, Sspon.01G0039120-2C, Sspon.01G0000940-1A, Sspon.03G0011500-1A,
Sspon.03G0011500-4D, Sspon.01G0027200-2C, Sspon.04G0008480-1A, Sspon.01G0011390-2B, Sspon.04G0017850-3C, Sspon.03G0011500-3C, Sspon.07G0000670-3C, Sspon.01G0001690-4D, Sspon.01G0031490-2D, Sspon.07G0000670-4D, Sspon.07G0002410-2B, Sspon.04G0017850-1A, Sspon.01G0014480-1A, Sspon.08G0015570-1A, Sspon.01G0011390-4D, Sspon.01G0039120-2P, Sspon.01G0028990-2D, Sspon.06G0000830-3C, Sspon.01G0000940-2C, Sspon.02G0049760-1C, Sspon.07G0000670-1A, Sspon.02G0043870-2C, Sspon.01G0014480-3D, Sspon.01G0039120-3D, Sspon.04G0008480-2B,
Sspon.04G0008480-3C, Sspon.01G0011390-2P, Sspon.08G0015570-2D, Sspon.01G0011390-3C, Sspon.01G0014480-2C, Sspon.01G0005540-2B, Sspon.04G0017850-1T, Sspon.08G0015570-1T, Sspon.01G0027200-3D, Sspon.03G0046360-1D, Sspon.07G0000670-2B, Sspon.07G0002440-1A

ATP synthase complex (48):
Sspon.01G0006220-1A, Sspon.01G0006220-1P, Sspon.01G0006220-2B, Sspon.01G0006220-2P, Sspon.02G0002200-1A, Sspon.02G0002200-2B, Sspon.02G0002260-1A, Sspon.02G0002260-1P, Sspon.02G0002260-2C, Sspon.02G0007110-1A, Sspon.02G0007110-1P, Sspon.02G0007110-2C, Sspon.02G0019400-1A, Sspon.02G0019400-2B, Sspon.02G0019400-3D, Sspon.02G0040510-1B, Sspon.02G0040510-2C, Sspon.03G0007580-1A, Sspon.03G0007580-1P, Sspon.03G0007580-2B, Sspon.03G0007580-2P, Sspon.03G0007580-3C, Sspon.03G0007580-4D, Sspon.03G0008800-1A, Sspon.03G0008800-2B,
Sspon.03G0008800-2P, Sspon.03G0008800-3C, Sspon.03G0008800-3P, Sspon.03G0008800-4D, Sspon.03G0012110-1A, Sspon.03G0032640-1B, Sspon.03G0032640-2C, Sspon.03G0042090-1C, Sspon.04G0005220-1A, Sspon.04G0005220-2B, Sspon.04G0005220-3C, Sspon.04G0005220-4D, Sspon.04G0012920-1A, Sspon.04G0012920-2B, Sspon.04G0026420-1B, Sspon.04G0026420-2D, Sspon.06G0004770-1A, Sspon.06G0004770-2B, Sspon.06G0004770-3D, Sspon.07G0024460-1B, Sspon.07G0025750-1B, Sspon.07G0025750-2D, Sspon.07G0037340-1D

MapMan bin: Cellular respiration > oxidative phosphorylation
Identifier: 2.4
Parent bin: Cellular respiration
Child terms with annotated genes: Cellular respiration > oxidative phosphorylation > NADH dehydrogenase complex (104); Cellular respiration > oxidative phosphorylation > alternative NAD(P)H dehydrogenase activities (31); Cellular respiration > oxidative phosphorylation > cytochrome c reductase complex (46); Cellular respiration > oxidative phosphorylation > cytochrome c (11); Cellular respiration > oxidative phosphorylation > cytochrome c oxidase complex (62); Cellular respiration > oxidative phosphorylation > ATP synthase complex (48)
